7-cyano-7-deazaguanine biosynthesis in Sinorhizobium medicae WSM419

Class: Purine metabolism. Proteins placed by automatic annotation (unreviewed entries).

Member: 6-carboxytetrahydropterin synthase (EC 4.1.2.50). Genes: Smed_4938 (A6UJ90)
  7,8-dihydroneopterin 3'-triphosphate + H2O = 6-carboxy-5,6,7,8-tetrahydropterin + triphosphate + acetaldehyde + 2 H(+) [RHEA:27966]
Member: 7-carboxy-7-deazaguanine synthase (EC 4.3.99.3). Genes: queE (Smed_4937, A6UJ89)
  6-carboxy-5,6,7,8-tetrahydropterin + H(+) = 7-carboxy-7-carbaguanine + NH4(+) [RHEA:27974]
Member: 7-cyano-7-deazaguanine synthase (EC 6.3.4.20). Genes: queC (Smed_4939, A6UJ91)
  7-carboxy-7-carbaguanine + NH4(+) + 2 ATP = 7-cyano-7-carbaguanine + 2 AMP + 2 diphosphate + 2 H(+) [RHEA:27982]
